Pathway: Lipoic acid metabolism - 'Prunus avium' virescence phytoplasma
KEGG pathway pavv00785
Organism: 'Prunus avium' virescence phytoplasma (Prokaryotes > Bacteria > Mycoplasmatota > Phytoplasma)
Genes are placed on KEGG's reference pathway by orthology. The organism may not use every step.
Only part of this genome's gene assignments is listed here.
Class: Metabolism > Metabolism of cofactors and vitamins

## Reactions
  Enzyme N6-(dihydrolipoyl)lysine <=> Enzyme N6-(lipoyl)lysine. Enzyme N6-(dihydrolipoyl)lysine + NAD+ <=> Enzyme N6-(lipoyl)lysine + NADH + H+ (R07618, EC 1.8.1.4). Catalysed by dihydrolipoyl dehydrogenase: lpdA (JNO41_02245).
  Dihydrolipoylprotein <=> Lipoylprotein. Dihydrolipoylprotein + NAD+ <=> Lipoylprotein + NADH + H+ (R03815, EC 1.8.1.4). Catalysed by dihydrolipoyl dehydrogenase: lpdA.
